# Pyruvate metabolism - Psychroserpens ponticola
KEGG pathway ppon00620
Organism: Psychroserpens ponticola (Prokaryotes > Bacteria > Bacteroidota > Psychroserpens)
Genes are placed on KEGG's reference pathway by orthology. The organism may not use every step.
Class: Metabolism > Carbohydrate metabolism

Pyruvate oxidation, pyruvate => acetyl-CoA (module M00307, complete in this genome):
1) Pyruvate + Thiamin diphosphate => 2-(alpha-Hydroxyethyl)thiamine diphosphate. Pyruvate + Thiamin diphosphate <=> 2-(alpha-Hydroxyethyl)thiamine diphosphate + CO2 (R00014, EC 1.2.4.1). Catalysed by pyruvate dehydrogenase E1 component subunit alpha: pdhA (MUN68_013140); pyruvate dehydrogenase E1 component subunit beta: MUN68_001175.
2) 2-(alpha-Hydroxyethyl)thiamine diphosphate + Enzyme N6-(lipoyl)lysine <=> [Dihydrolipoyllysine-residue acetyltransferase] S-acetyldihydrolipoyllysine + Thiamin diphosphate (R03270, EC 1.2.4.1). Catalysed by pyruvate dehydrogenase E1 component subunit alpha: pdhA; pyruvate dehydrogenase E1 component subunit beta: MUN68_001175.
3) [Dihydrolipoyllysine-residue acetyltransferase] S-acetyldihydrolipoyllysine <=> Acetyl-CoA + Enzyme N6-(dihydrolipoyl)lysine. Acetyl-CoA + Enzyme N6-(dihydrolipoyl)lysine <=> CoA + [Dihydrolipoyllysine-residue acetyltransferase] S-acetyldihydrolipoyllysine (R02569, EC 2.3.1.12). Catalysed by pyruvate dehydrogenase E2 component (dihydrolipoyllysine-residue acetyltransferase): MUN68_013135.
- Alternative to steps 1-3: Pyruvate => Acetyl-CoA. Pyruvate + CoA + NAD+ <=> Acetyl-CoA + CO2 + NADH + H+ (R00209, EC 1.2.1.104). Catalysed by pyruvate dehydrogenase E1 component subunit alpha: pdhA; pyruvate dehydrogenase E1 component subunit beta: MUN68_001175; dihydrolipoyl dehydrogenase: lpdA (MUN68_005950), lpdA (MUN68_010255); pyruvate dehydrogenase E2 component (dihydrolipoyllysine-residue acetyltransferase): MUN68_013135.
4) Enzyme N6-(dihydrolipoyl)lysine <=> Enzyme N6-(lipoyl)lysine. Enzyme N6-(dihydrolipoyl)lysine + NAD+ <=> Enzyme N6-(lipoyl)lysine + NADH + H+ (R07618, EC 1.8.1.4). Catalysed by dihydrolipoyl dehydrogenase: lpdA.

CAM (Crassulacean acid metabolism), dark (module M00168, complete in this genome):
1) Phosphoenolpyruvate + CO2 => Oxaloacetate. Orthophosphate + Oxaloacetate <=> H2O + Phosphoenolpyruvate + CO2 (R00345, EC 4.1.1.31). Catalysed by phosphoenolpyruvate carboxylase: MUN68_015840.
2) Oxaloacetate <=> (S)-Malate. (S)-Malate + NAD+ <=> Oxaloacetate + NADH + H+ (R00342, EC 1.1.1.37). Catalysed by malate dehydrogenase: MUN68_002750.

Further reactions:
- (S)-Malate <=> Pyruvate + CO2. (S)-Malate + NADP+ <=> Pyruvate + CO2 + NADPH + H+ (R00216, EC 1.1.1.40). Catalysed by malate dehydrogenase (oxaloacetate-decarboxylating)(NADP+): MUN68_000780.
- Phosphoenolpyruvate => Pyruvate. ATP + Pyruvate <=> ADP + Phosphoenolpyruvate (R00200, EC 2.7.1.40). Catalysed by pyruvate kinase: pyk (MUN68_017360).
- Acetate <=> Acetyl adenylate. ATP + Acetate <=> Diphosphate + Acetyl adenylate (R00316, EC 6.2.1.1). Catalysed by acetyl-CoA synthetase: acs (MUN68_007635).
- Acetyl adenylate <=> Acetyl-CoA. Acetyl adenylate + CoA <=> AMP + Acetyl-CoA (R00236, EC 6.2.1.1). Catalysed by acetyl-CoA synthetase: acs.
- Acetyl-CoA => Acetoacetyl-CoA. 2 Acetyl-CoA <=> CoA + Acetoacetyl-CoA (R00238, EC 2.3.1.9). Catalysed by acetyl-CoA C-acetyltransferase: MUN68_009880.
- Pyruvate => Oxaloacetate. ATP + Pyruvate + HCO3- <=> ADP + Orthophosphate + Oxaloacetate (R00344, EC 6.4.1.1). Catalysed by pyruvate carboxylase subunit A: accC (MUN68_010000).
- Acetyl-CoA => Malonyl-CoA. ATP + Acetyl-CoA + HCO3- <=> ADP + Orthophosphate + Malonyl-CoA (R00742, EC 6.4.1.2). Catalysed by acetyl-CoA carboxylase, biotin carboxylase subunit: accC (MUN68_017050); acetyl-CoA carboxylase carboxyl transferase subunit alpha: MUN68_004665; acetyl-CoA carboxylase carboxyl transferase subunit beta: accD (MUN68_013675); acetyl-CoA carboxylase biotin carboxyl carrier protein: accB (MUN68_017045).
- Acetyl-CoA => alpha-Isopropylmalate. alpha-Isopropylmalate + CoA <=> Acetyl-CoA + 3-Methyl-2-oxobutanoic acid + H2O (R01213, EC 2.3.3.13). Catalysed by 2-isopropylmalate synthase: MUN68_001325.
- (R)-Lactate <=> Pyruvate. (R)-Lactate + NAD+ <=> Pyruvate + NADH + H+ (R00704, EC 1.1.1.28). Catalysed by D-lactate dehydrogenase: MUN68_014715.
- Oxaloacetate <=> Phosphoenolpyruvate. ATP + Oxaloacetate <=> ADP + Phosphoenolpyruvate + CO2 (R00341, EC 4.1.1.49). Catalysed by phosphoenolpyruvate carboxykinase (ATP): pckA (MUN68_004950), pckA (MUN68_015170).
- Phosphoenolpyruvate => Pyruvate. Nucleoside triphosphate + Pyruvate <=> NDP + Phosphoenolpyruvate (R02320, EC 2.7.1.40). Catalysed by pyruvate kinase: pyk.
- (S)-Malate <=> Fumarate. (S)-Malate <=> Fumarate + H2O (R01082, EC 4.2.1.2). Catalysed by fumarate hydratase, class II: fumC (MUN68_007370).
- Acetaldehyde <=> Acetate. Acetaldehyde + NAD+ + H2O <=> Acetate + NADH + H+ (R00710, EC 1.2.1.3). Catalysed by aldehyde dehydrogenase (NAD+): MUN68_000640, MUN68_010430.
- Acetaldehyde <=> Acetate. Acetaldehyde + NADP+ + H2O <=> Acetate + NADPH + H+ (R00711, EC 1.2.1.-). Catalysed by aldehyde dehydrogenase: MUN68_007645.
- (R)-S-Lactoylglutathione <=> Methylglyoxal. (R)-S-Lactoylglutathione <=> Glutathione + Methylglyoxal (R02530, EC 4.4.1.5). Catalysed by lactoylglutathione lyase: MUN68_001575.

Compounds on the reference map, across all species:
Pyruvate; Acetyl-CoA; Acetate; Oxaloacetate; Succinate; Formate; Thiamin diphosphate; Phosphoenolpyruvate; Malonyl-CoA; Acetaldehyde; Fumarate; (S)-Malate; (S)-Lactate; Acetyl phosphate; (R)-Lactate; Acetoacetyl-CoA; (S)-Lactaldehyde; Ethanol; Methylglyoxal; (R)-Lactaldehyde; (R)-2-Hydroxybutane-1,2,4-tricarboxylate; (R)-2-Ethylmalate; alpha-Isopropylmalate; Acetylenedicarboxylate; (R)-S-Lactoylglutathione; 2-Hydroxyethylenedicarboxylate; 2-(alpha-Hydroxyethyl)thiamine diphosphate; Acetyl adenylate; 2-Propylmalate; Enzyme N6-(lipoyl)lysine; Enzyme N6-(dihydrolipoyl)lysine; [Dihydrolipoyllysine-residue acetyltransferase] S-acetyldihydrolipoyllysine

Modules complete in this genome:
- CAM (Crassulacean acid metabolism), dark (M00168)
- Pyruvate oxidation, pyruvate => acetyl-CoA (M00307)

Related pathways:
- Glycolysis / Gluconeogenesis; Citrate cycle (TCA cycle); Fatty acid biosynthesis; Alanine, aspartate and glutamate metabolism; Glycine, serine and threonine metabolism; Valine, leucine and isoleucine biosynthesis; Lysine biosynthesis; Glyoxylate and dicarboxylate metabolism; Propanoate metabolism; Butanoate metabolism; Nicotinate and nicotinamide metabolism
